A KEGG organism pathway
Organism: Acinetobacter colistiniresistens (Prokaryotes > Bacteria > other Gammaproteobacteria > Acinetobacter)
The steps and any description are KEGG's general ones. This genome's genes are matched to them by orthology.

## Reaction sequence 1 (genes listed for only part of it)
Step 1: Pyruvate => (R)-2-Methylmalate. Reaction R07399. No gene is listed for this step.
Step 2: (R)-2-Methylmalate <=> 2-Methylmaleate. (R)-2-Methylmalate <=> 2-Methylmaleate + H2O (R03896, EC 4.2.1.35). Catalysed by 3-isopropylmalate/(R)-2-methylmalate dehydratase large subunit: leuC (NQU59_01160); 3-isopropylmalate/(R)-2-methylmalate dehydratase small subunit: leuD (NQU59_01155).
Step 3: 2-Methylmaleate <=> D-erythro-3-Methylmalate. 2-Methylmaleate + H2O <=> D-erythro-3-Methylmalate (R03898, EC 4.2.1.35). Catalysed by 3-isopropylmalate/(R)-2-methylmalate dehydratase large subunit: leuC; 3-isopropylmalate/(R)-2-methylmalate dehydratase small subunit: leuD.
Step 4: D-erythro-3-Methylmalate <=> 2-Oxobutanoate. 2-Oxobutanoate + CO2 + NADH + H+ <=> D-erythro-3-Methylmalate + NAD+ (R00994, EC 1.1.1.85). Catalysed by 3-isopropylmalate dehydrogenase: leuB (NQU59_01145).

## Further reactions
* Pyruvate => (S)-2-Acetolactate. (S)-2-Acetolactate + CO2 <=> 2 Pyruvate (R00226, EC 2.2.1.6). Catalysed by acetolactate synthase I/II/III large subunit: NQU59_00605; acetolactate synthase I/III small subunit: ilvN (NQU59_00600).
* Itaconate <=> Itaconyl-CoA. ATP + Itaconate + CoA <=> ADP + Orthophosphate + Itaconyl-CoA (R02404, EC 6.2.1.5). Catalysed by succinyl-CoA synthetase alpha subunit: sucD (NQU59_07720); succinyl-CoA synthetase beta subunit: sucC (NQU59_07715).

Name of this pathway: C5-Branched dibasic acid metabolism - Acinetobacter colistiniresistens
KEGG pathway acoi00660
Class: Metabolism > Carbohydrate metabolism
